L-histidine degradation into L-glutamate in Frateuria terrea

Class: Amino-acid degradation. Proteins placed by automatic annotation (unreviewed entries).

Sub-pathway: N-formimidoyl-L-glutamate from L-histidine
Step 2 of 3: urocanate hydratase (EC 4.2.1.49). Genes: hutU (SAMN04487997_0321, A0A1H6Q2E6)
  4-imidazolone-5-propanoate = trans-urocanate + H2O [RHEA:13101]
Step 3 of 3: imidazolonepropionase (EC 3.5.2.7). Genes: hutI (SAMN04487997_0390, A0A1H6Q5F0)
  4-imidazolone-5-propanoate + H2O = N-formimidoyl-L-glutamate [RHEA:23660]
